Myo-inositol degradation into D-glucuronate in Coffea canephora

Class: Polyol metabolism. Proteins placed by automatic annotation (unreviewed entries).

Sub-pathway: D-glucuronate from myo-inositol
Step 1 of 1: inositol oxygenase (EC 1.13.99.1). Genes: GSCOC_T00021907001 (A0A068TNP0), GSCOC_T00029656001 (A0A068TVC4), GSCOC_T00041728001 (A0A068U505), GSCOC_T00033044001 (A0A068URX0), GSCOC_T00009524001 (A0A068VLP4), GSCOC_T00000485001 (A0A068VPC4), A0A3P8MYP9, A0A4D6T330
  myo-inositol + O2 = D-glucuronate + H2O + H(+) [RHEA:23696]
